Organism: Massilia eburnea. Proteins placed by automatic annotation (unreviewed entries).

Member: chorismate lyase (EC 4.1.3.40). Genes: ubiC (GM658_06805, A0A6L6QDU8)
  chorismate = 4-hydroxybenzoate + pyruvate [RHEA:16505]
Member: 4-hydroxybenzoate polyprenyltransferase (EC 2.5.1.39). Genes: ubiA (GM658_18165, A0A6L6QKT1)
  all-trans-octaprenyl diphosphate + 4-hydroxybenzoate = 4-hydroxy-3-(all-trans-octaprenyl)benzoate + diphosphate [RHEA:27782]
Member: 2-methoxy-6-polyprenyl-1,4-benzoquinol methylase (EC 2.1.1.201); demethylmenaquinone methyltransferase (EC 2.1.1.163). Genes: ubiE (GM658_02990, A0A6L6QBP8)
  a 2-methoxy-6-(all-trans-polyprenyl)benzene-1,4-diol + S-adenosyl-L-methionine = a 5-methoxy-2-methyl-3-(all-trans-polyprenyl)benzene-1,4-diol + S-adenosyl-L-homocysteine + H(+) [RHEA:28286]
  a 2-demethylmenaquinol + S-adenosyl-L-methionine = a menaquinol + S-adenosyl-L-homocysteine + H(+) [RHEA:42640]
Member: 4-hydroxy-3-polyprenylbenzoate decarboxylase (EC 4.1.1.98). Genes: ubiD (GM658_01735, A0A6L6QAR5)
  a 4-hydroxy-3-(all-trans-polyprenyl)benzoate + H(+) = a 2-(all-trans-polyprenyl)phenol + CO2 [RHEA:41680]
Member: 3-demethylubiquinol 3-O-methyltransferase (EC 2.1.1.64); 2-polyprenyl-6-hydroxyphenol methylase (EC 2.1.1.222). Genes: ubiG (GM658_08375, A0A6L6QEJ9)
  a 3-demethylubiquinol + S-adenosyl-L-methionine = a ubiquinol + S-adenosyl-L-homocysteine + H(+) [RHEA:44380]
  a 3-(all-trans-polyprenyl)benzene-1,2-diol + S-adenosyl-L-methionine = a 2-methoxy-6-(all-trans-polyprenyl)phenol + S-adenosyl-L-homocysteine + H(+) [RHEA:31411]
Member: 3-demethoxyubiquinol 3-hydroxylase (EC 1.14.99.60). Genes: coq7 (GM658_16480, A0A6L6QKS9)
  a 5-methoxy-2-methyl-3-(all-trans-polyprenyl)benzene-1,4-diol + AH2 + O2 = a 3-demethylubiquinol + A + H2O [RHEA:50908]
Other members. Genes: ubiB (GM658_02975, A0A6L6QAU0), ubiJ (GM658_02980, A0A6L6QCV6), ubiK (GM658_16860, A0A6L6QJ37), ubiT (GM658_19790, A0A6L6QKE2), GM658_17505 (A0A6L6QKG6), ubiU (GM658_19800, A0A6L6QL84), ubiV (GM658_19795, A0A6L6QMN4), GM658_23630 (A0A6L6QPK5)

Pathway: ubiquinone biosynthesis (cofactor biosynthesis) in Massilia eburnea.
